Purine nucleoside salvage in Allomuricauda ruestringensis DSM 13258

Class: Purine metabolism. Proteins placed by automatic annotation (unreviewed entries).

Other members. Genes: Murru_0915 (G2PKY3)
